TRNA-queuosine biosynthesis in Polaribacter reichenbachii

Class: tRNA modification. Proteins placed by automatic annotation (unreviewed entries).

Member: tRNA-guanosine(34) preQ1 transglycosylase (EC 2.4.2.29). Genes: tgt (LPB301_09330, A0A1B8U093)
  7-aminomethyl-7-carbaguanine + guanosine(34) in tRNA = 7-aminomethyl-7-carbaguanosine(34) in tRNA + guanine [RHEA:24104]
Member: S-adenosylmethionine:tRNA ribosyltransferase-isomerase (EC 2.4.99.17). Genes: queA (LPB301_12845, A0A1B8TW13)
  7-aminomethyl-7-carbaguanosine(34) in tRNA + S-adenosyl-L-methionine = epoxyqueuosine(34) in tRNA + adenine + L-methionine + 2 H(+) [RHEA:32155]
